MapMan bin: Cell cycle organisation > mitosis and meiosis > sister chromatid separation > spindle assembly checkpoint machinery > mitotic checkpoint kinase (MPS1)
Species: Sorghum bicolor
Database: MapMan bin assignment (PLAZA 5.0)
Identifier: 13.3.4.5.6
Parent bin: Cell cycle organisation > mitosis and meiosis > sister chromatid separation > spindle assembly checkpoint machinery

Genes assigned to this bin (1):
- LOC8063407 (serine/threonine protein kinase KIN1)
